L-histidine biosynthesis in Iodobacter ciconiae

Class: Amino-acid biosynthesis. Proteins placed by automatic annotation (unreviewed entries).

Sub-pathway: L-histidine from 5-phospho-alpha-D-ribose 1-diphosphate
Step 1 of 9: ATP phosphoribosyltransferase (EC 2.4.2.17). Genes: hisG (EJO50_12555, A0A3S8ZUY3)
  1-(5-phospho-beta-D-ribosyl)-ATP + diphosphate = 5-phospho-alpha-D-ribose 1-diphosphate + ATP [RHEA:18473]
Step 2 of 9: phosphoribosyl-ATP diphosphatase (EC 3.6.1.31). Genes: hisE (EJO50_12665, A0A3S8ZUT0)
  1-(5-phospho-beta-D-ribosyl)-ATP + H2O = 1-(5-phospho-beta-D-ribosyl)-5'-AMP + diphosphate + H(+) [RHEA:22828]
Step 3 of 9: phosphoribosyl-AMP cyclohydrolase (EC 3.5.4.19); phosphoribosyl-ATP diphosphatase (EC 3.6.1.31). Genes: hisI (EJO50_12660, A0A3S8ZUV5)
  1-(5-phospho-beta-D-ribosyl)-5'-AMP + H2O = 1-(5-phospho-beta-D-ribosyl)-5-[(5-phospho-beta-D-ribosylamino)methylideneamino]imidazole-4-carboxamide [RHEA:20049]
  1-(5-phospho-beta-D-ribosyl)-ATP + H2O = 1-(5-phospho-beta-D-ribosyl)-5'-AMP + diphosphate + H(+) [RHEA:22828]
Step 4 of 9: 1-(5-phosphoribosyl)-5-[(5-phosphoribosylamino)methylideneamino]imidazole-4-carboxamide isomerase (EC 5.3.1.16). Genes: hisA (EJO50_12645, A0A3S8ZUX4)
  1-(5-phospho-beta-D-ribosyl)-5-[(5-phospho-beta-D-ribosylamino)methylideneamino]imidazole-4-carboxamide = 5-[(5-phospho-1-deoxy-D-ribulos-1-ylimino)methylamino]-1-(5-phospho-beta-D-ribosyl)imidazole-4-carboxamide [RHEA:15469]
Step 5 of 9: imidazole glycerol-phosphate synthase (EC 4.3.2.10). Genes: hisF (EJO50_12655, A0A3S8ZUX9)
  5-[(5-phospho-1-deoxy-D-ribulos-1-ylimino)methylamino]-1-(5-phospho-beta-D-ribosyl)imidazole-4-carboxamide + L-glutamine = D-erythro-1-(imidazol-4-yl)glycerol 3-phosphate + 5-amino-1-(5-phospho-beta-D-ribosyl)imidazole-4-carboxamide + L-glutamate + H(+) [RHEA:24793]
Step 5 of 9: imidazole glycerol-phosphate synthase (EC 4.3.2.10); glutaminase (EC 3.5.1.2). Genes: hisH (EJO50_12640, A0A3S8ZUX0)
  5-[(5-phospho-1-deoxy-D-ribulos-1-ylimino)methylamino]-1-(5-phospho-beta-D-ribosyl)imidazole-4-carboxamide + L-glutamine = D-erythro-1-(imidazol-4-yl)glycerol 3-phosphate + 5-amino-1-(5-phospho-beta-D-ribosyl)imidazole-4-carboxamide + L-glutamate + H(+) [RHEA:24793]
  L-glutamine + H2O = L-glutamate + NH4(+) [RHEA:15889]
Step 6 of 9: imidazoleglycerol-phosphate dehydratase (EC 4.2.1.19). Genes: hisB (EJO50_12635, A0A3S8ZUQ1)
  D-erythro-1-(imidazol-4-yl)glycerol 3-phosphate = 3-(imidazol-4-yl)-2-oxopropyl phosphate + H2O [RHEA:11040]
Step 7 of 9: histidinol-phosphate transaminase (EC 2.6.1.9). Genes: hisC (EJO50_01260, A0A3S8ZNT4), hisC (EJO50_05585, A0A3S8ZR94)
  L-histidinol phosphate + 2-oxoglutarate = 3-(imidazol-4-yl)-2-oxopropyl phosphate + L-glutamate [RHEA:23744]
Step 9 of 9: histidinol dehydrogenase (EC 1.1.1.23). Genes: hisD (EJO50_12590, A0A3S8ZXI7)
  L-histidinol + 2 NAD(+) + H2O = L-histidine + 2 NADH + 3 H(+) [RHEA:20641]

Not placed at a step:
Other members. Genes: hisZ (EJO50_05800, A0A3S8ZRA9)
